MapMan bin: Multi-process regulation > calcium-dependent signalling > CBL-CIPK calcium sensor and kinase complex > calcium sensor (CBL)
Species: Oryza sativa Japonica Group
Database: MapMan bin assignment (MapMan store resource 541)
Identifier: 27.8.6.1
Parent bin: Multi-process regulation > calcium-dependent signalling > CBL-CIPK calcium sensor and kinase complex

Genes assigned to this bin (13):
LOC107276173, LOC107276218, LOC107276277, LOC4325933, LOC4325962, LOC4333502, LOC4339432, LOC4349412, LOC4351575, LOC4352701, LOC9269084, LOC_Os02g27880, LOC_Os03g33570
